Klebsiella pneumoniae NCTC11698
===============================

Carbohydrate-active enzymes of this genome, by CAZy family (locus or protein name [GenBank protein]).
Taxonomy ID: 573
Lineage: cellular organisms; Bacteria; Pseudomonadati; Pseudomonadota; Gammaproteobacteria; Enterobacterales; Enterobacteriaceae; Klebsiella; complex; Klebsiella pneumoniae
Glycoside Hydrolases (GH) in 64 proteins; GlycosylTransferases (GT) in 50 proteins; Polysaccharide Lyases (PL) in 1 proteins; Carbohydrate Esterases (CE) in 5 proteins; Carbohydrate-Binding Modules (CBM) in 14 proteins

GH1 (9): NCTC11698_00779 (Bgla_1) [VTO12717.1]; NCTC11698_01099 (Gmud_2) [VTO13644.1]; NCTC11698_01332 (Bgla_2) [VTO14286.1]; NCTC11698_01580 (Bglh_2) [VTO15007.1]; NCTC11698_02248 (Bglc_2) [VTO16921.1]; NCTC11698_01116 (Bglh_1) [VTO13694.1]; NCTC11698_00898 (Gmud_1) [VTO13066.1]; NCTC11698_02147 (Bglc_1) [VTO16629.1]; NCTC11698_03350 (Bgla_3) (fragment) [VTO20191.1]
GH2 (2): NCTC11698_02609 (Lacz_1) (fragment) [VTO17983.1]; NCTC11698_02610 (Lacz_2) (fragment) [VTO17986.1]
GH3 (2): NCTC11698_03092 (NagZ) [VTO19441.1]; NCTC11698_01587 (BglX) [VTO15028.1]
GH4 (7): NCTC11698_02523 (MalH) [VTO17726.1]; NCTC11698_00100 (PagL) [VTO10766.1]; NCTC11698_00021 (AglB) [VTO10608.1]; NCTC11698_04470 (Chbf_3) [VTO22437.1]; NCTC11698_02860 (Chbf_1) [VTO18750.1]; NCTC11698_04616 (MelA) [VTO22720.1]; NCTC11698_02964 (Chbf_2) [VTO19057.1]
GH5+CBM35 (1): NCTC11698_01098 [VTO13641.1]
GH8 (2): NCTC11698_00238 [VTO11160.1]; NCTC11698_00246 (BcsZ) [VTO11184.1]
GH13 (4): NCTC11698_02383 (TreS) [VTO17309.1]; NCTC11698_00189 (MalS) [VTO11031.1]; NCTC11698_04466 (Trea_2) (fragment) [VTO22429.1]; NCTC11698_01768 [VTO15537.1]
GH18 (1): NCTC11698_02997 (Chia1) [VTO19156.1]
GH23 (5): NCTC11698_04281 (SlT) [VTO22079.1]; NCTC11698_01271 (Mltf_1) [VTO14112.1]; NCTC11698_00727 (Emta_1) [VTO12563.1]; NCTC11698_01886 (Emta_2) [VTO15870.1]; NCTC11698_04676 (Mltf_2) [VTO22834.1]
GH23+CBM50+CBM50 (1): NCTC11698_04032 (MltD) [VTO21611.1]
GH24 (1): NCTC11698_02887 [VTO18831.1]
GH31 (2): NCTC11698_03345 (Yici_2) [VTO20178.1]; NCTC11698_00098 (Yici_1) [VTO10760.1]
GH32 (2): NCTC11698_00886 (SacA) [VTO13030.1]; NCTC11698_03696 (ScrB) [VTO20957.1]
GH36 (1): NCTC11698_04945 (RafA) [VTO23295.1]
GH37 (2): NCTC11698_00259 (TreF) [VTO11222.1]; NCTC11698_01888 (Trea_1) [VTO15876.1]
GH39 (1): NCTC11698_01656 [VTO15226.1]
GH42 (2): NCTC11698_03781 (BglY) [VTO21121.1]; NCTC11698_04507 (BgaA) [VTO22509.1]
GH43 (1): NCTC11698_04151 [VTO21831.1]
GH43+CBM91 (2): NCTC11698_00699 (Xynb_1) [VTO12482.1]; NCTC11698_04413 (Xynb_2) [VTO22327.1]
GH53 (1): NCTC11698_03782 (GanB) [VTO21123.1]
GH77 (1): NCTC11698_00344 (MalQ) [VTO11469.1]
GH78 (1): NCTC11698_02398 [VTO17353.1]
GH102 (1): NCTC11698_00988 (MltA) [VTO13317.1]
GH103 (1): NCTC11698_01132 (MltB) [VTO13742.1]
GH105 (1): NCTC11698_01798 (YesR) [VTO15620.1]
GH186 (2): NCTC11698_03134 (MdoG) [VTO19561.1]; NCTC11698_02266 (MdoD) [VTO16976.1]
GHnc (2): NCTC11698_00190 [VTO11034.1]; NCTC11698_03101 (YceG) [VTO19468.1]
GT1 (1): NCTC11698_01724 (OleD) [VTO15415.1]
GT2 (13): NCTC11698_01674 [VTO15280.1]; NCTC11698_04607 (PgaC) [VTO22702.1]; NCTC11698_00141 (SunS) [VTO10889.1]; NCTC11698_00285 (ArnC) [VTO11292.1]; NCTC11698_03997 (fragment) [VTO21543.1]; NCTC11698_00234 (AcsaB) [VTO11148.1]; NCTC11698_00157 [VTO10934.1]; NCTC11698_01676 (Hyad_2) [VTO15286.1]; NCTC11698_03998 (fragment) [VTO21545.1]; NCTC11698_00143 (Hyad_1) [VTO10895.1]; NCTC11698_00244 (BcsA) [VTO11178.1]; NCTC11698_03133 (MdoH) [VTO19558.1]; NCTC11698_01678 (YkoT) [VTO15292.1]
GT4 (10): NCTC11698_04000 (Glga_4) [VTO21549.1]; NCTC11698_00146 (RfaG) [VTO10901.1]; NCTC11698_00145 (MfpsA) (fragment) [VTO10898.1]; NCTC11698_01655 [VTO15223.1]; NCTC11698_01675 (Glga_2) [VTO15283.1]; NCTC11698_01662 [VTO15244.1]; NCTC11698_03999 (Glga_3) [VTO21547.1]; NCTC11698_01659 (MshA) [VTO15235.1]; NCTC11698_03197 (TagE) [VTO19741.1]; NCTC11698_01657 [VTO15229.1]
GT5 (1): NCTC11698_00336 (Glga_1) [VTO11444.1]
GT9 (5): NCTC11698_00152 (RfaC) [VTO10919.1]; NCTC11698_00153 (RfaF) [VTO10922.1]; NCTC11698_00149 [VTO10910.1]; NCTC11698_00147 (RfaQ) [VTO10904.1]; NCTC11698_03017 [VTO19216.1]
GT19 (1): NCTC11698_04065 (LpxB) [VTO21663.1]
GT20 (1): NCTC11698_01795 (OtsA) [VTO15611.1]
GT26 (1): NCTC11698_04850 (TagA) [VTO23123.1]
GT28 (1): NCTC11698_04171 (MurG) [VTO21869.1]
GT30 (1): NCTC11698_00142 (WaaA) [VTO10892.1]
GT35 (2): NCTC11698_00337 (Malp_1) [VTO11447.1]; NCTC11698_00343 (Malp_2) [VTO11466.1]
GT51 (4): NCTC11698_00363 (MrcA) [VTO11526.1]; NCTC11698_00508 (Pbpd_1) [VTO11937.1]; NCTC11698_01307 (Pbpd_2) [VTO14212.1]; NCTC11698_04098 (MrcB) [VTO21727.1]
GT56 (1): NCTC11698_04852 (WecF) [VTO23127.1]
GT73 (1): NCTC11698_00151 [VTO10916.1]
GT83 (1): NCTC11698_00288 (ArnT) [VTO11301.1]
GT111+GT8 (1): NCTC11698_01672 (GspA) [VTO15274.1]
GT119 (2): NCTC11698_04172 (FtsW) [VTO21871.1]; NCTC11698_03531 (MrdB) [VTO20632.1]
GT120 (1): NCTC11698_04851 [VTO23125.1]
GT121 (1): NCTC11698_00150 [VTO10913.1]
PL22 (1): NCTC11698_00880 [VTO13012.1]
CE4 (1): NCTC11698_02441 [VTO17478.1]
CE4+GH153 (1): NCTC11698_04606 (PgaB) [VTO22700.1]
CE8 (1): NCTC11698_03409 (YbhC) [VTO20366.1]
CE9 (1): NCTC11698_03499 (NagA) [VTO20583.1]
CE11 (1): NCTC11698_04165 (LpxC) [VTO21857.1]
CBM34+GH13 (1): NCTC11698_03875 (TvaI) [VTO21303.1]
CBM41+CBM48+GH13 (1): NCTC11698_04100 (PulA) [VTO21731.1]
CBM48+GH13 (2): NCTC11698_00334 (GlgX) [VTO11438.1]; NCTC11698_00333 (GlgB) [VTO11435.1]
CBM50 (4): NCTC11698_02490 (YgaU) [VTO17627.1]; NCTC11698_01064 (NlpD) [VTO13542.1]; NCTC11698_00794 (YgeR) [VTO12759.1]; NCTC11698_01816 (LytM) [VTO15674.1]
CBM50+GH23 (1): NCTC11698_01922 (SafA) [VTO15978.1]